Congenital generalized lipodystrophy
Organism: Danio rerio. WikiPathways WP5101.
This pathway was inferred from Homo sapiens pathway WP5101.gpml (WP5101_r141121) with a 100.0% conversion rate.
Classified as: disease pathway; congenital generalized lipodystrophy type 3; congenital generalized lipodystrophy type 4; congenital generalized lipodystrophy type 2; congenital generalized lipodystrophy; congenital generalized lipodystrophy type 1

Congenital generalized lipodystrophy (CGL) is divided into four subtypes. Type 1 is mainly caused by mutations in AGPAT2 gene, subtype 2 by BSCL2 mutations, type  3 by CAV1 mutations and type 4 by CAVIN1 mutations. 

Patients with CGL show a near total absence of body fat which starts either at birth or shortly after. There are also metabolic abnormalities. Type 1 CGL shows loss of metabolically active adipose tissue. Type 2 CGL has a general absence of adipose tissue. Patients with type 3 CGL show vitamin D resistance, hypocalcemia, hypomagnesemia and have a short stature. Patients with type 4 CGL show myopathy, skeletal abnormalities, cardiac arrhythmias, pyloric stenosis and gastrointestinal motility problems.

How the pathway is wired (the order is not curated; it follows the arrows of the diagram):
1. Congenital generalized lipodystrophy (CGL) -> CGL type 4
2. Congenital generalized lipodystrophy (CGL) -> CGL type 1
3. Congenital generalized lipodystrophy (CGL) -> CGL type 2
4. Congenital generalized lipodystrophy (CGL) -> CGL type 3
5. agpat2 -> Lysophosphatidic acid (catalysed by agpat9l; PMID 28588114)
6. Lysophosphatidic acid => Phosphatidic acid (catalysed by agpat2; PMID 28588114, 29908837)
7. Phosphatidic acid => Diacylglycerol (catalysed by bscl2, zgc:123305:lpin2:si:ch73-21k16.1 (lpin1b) complex; PMID 28588114, 31351098, 33203880)
8. Diacylglycerol => Triacylglycerol (catalysed by dgat2:dgat1a complex; PMID 28588114)
9. Triacylglycerol -| irs1 (PMID 23443243)
10. irs1 stimulates pik3ca (PMID 30328953)
11. pik3ca stimulates akt2l (PMID 30328953)
12. akt2l -> Adipogenesis (PMID 30328953)
13. insb stimulates cavin1b (PMID 31126986)
14. insb binds irs1 (PMID 30328953)
15. cavin1b -> CGL type 4 (PMID 29989768, 26239609)
16. cavin1b binds cav1 (PMID 26239609)
17. cav1 -> CGL type 3 (PMID 29989768, 26239609)
18. cav1 binds cav1:cavin1b complex (PMID 26239609)
19. cav1:cavin1b complex stimulates Translocates FA to lipid droplets (PMID 28476236)
20. cav1:cavin1b complex binds irs1 (Binds to receptor; PMID 27852311)
21. agpat9l -> Loss of metabolically active adipose tissue (PMID 32094408)
22. agpat9l -> Loss of lipid droplet formation (PMID 32094408)
23. Loss of metabolically active adipose tissue -> CGL type 1 (PMID 29989768)
24. Loss of lipid droplet formation -> CGL type 2 (PMID 29989768, 31351098)
25. bscl2 -> Loss of lipid droplet formation (PMID 29989768, 31351098)
26. bscl2 drives transcription or translation of bscl2 (PMID 31708432, 27879284)
27. hif1ab stimulates agpat2 (PMID 29908837)
28. agpat2 -> Loss of metabolically active adipose tissue (PMID 29989768, 27408775)
29. fyna binds grb2a (catalysed by cav1:cavin1b complex; PMID 9741627)
30. zgc:123305:lpin2:si:ch73-21k16.1 (lpin1b) complex is linked to Loss of metabolically active adipose tissue (PMID 29989768)
31. itgb4 stimulates [RAS-ERK] (catalysed by grb2a; PMID 9741627, 27009876)
32. [RAS-ERK] stimulates Cell cycle progression (PMID 17126425)

Members (18): irs1, dgat2, pik3ca, dgat1a, agpat9l, akt2l, itgb4, grb2a, insb, hif1ab, cav1, bscl2, fyna, cavin1b, agpat2, zgc:123305, lpin2, lpin1b

Compounds: Triacylglycerol, Phosphatidic acid, Diacylglycerol, Lysophosphatidic acid

Linked pathways: RAS-ERK
Diagram labels: Mutations; Methylatioin; Metabolite; Gene/protein; Pathway; Disease
Notes on components:
- bscl2: Protein of BSCL2
- cavin1b: Also known as PTRF
References:
- Czech MP et al. (2013) Insulin signalling mechanisms for triacylglycerol storage. Diabetologia. PMID 23443243
- Gao M et al. (2019) The biogenesis of lipid droplets: Lipids take center stage. Prog Lipid Res. PMID 31351098
- Lightbourne M et al. (2017) Genetics of Lipodystrophy. Endocrinol Metab Clin North Am. PMID 28476236
- Wang H et al. (2019) Cavin-1/PTRF mediates insulin-dependent focal adhesion remodeling and ameliorates high-fat diet-induced inflammatory responses in mice. J Biol Chem. PMID 31126986
- Xu L et al. (2016) Caveolin-1 is a checkpoint regulator in hypoxia-induced astrocyte apoptosis via Ras/Raf/ERK pathway. Am J Physiol Cell Physiol. PMID 27009876
- Sim MFM et al. (2020) Oligomers of the lipodystrophy protein seipin may co-ordinate GPAT3 and AGPAT2 enzymes to facilitate adipocyte differentiation. Sci Rep. PMID 32094408
- Patni N et al. (2015) Congenital generalized lipodystrophies--new insights into metabolic dysfunction. Nat Rev Endocrinol. PMID 26239609
- Machado-Neto JA et al. (2018) Insulin Substrate Receptor (IRS) proteins in normal and malignant hematopoiesis. Clinics (Sao Paulo). PMID 30328953
- Song L et al. (2020) Proto-oncogene Src links lipogenesis via lipin-1 to breast cancer malignancy. Nat Commun. PMID 33203880
- Cautivo KM et al. (2016) AGPAT2 is essential for postnatal development and maintenance of white and brown adipose tissue. Mol Metab. PMID 27408775
- Nwosu ZC et al. (2016) Caveolin-1 in the regulation of cell metabolism: a cancer perspective. Mol Cancer. PMID 27852311
- Akinci B et al. (2000) Lipodystrophy Syndromes: Presentation and Treatment . PMID 29989768
- Chung J et al. (2019) LDAF1 and Seipin Form a Lipid Droplet Assembly Complex. Dev Cell. PMID 31708432
- Salo VT et al. (2016) Seipin regulates ER-lipid droplet contacts and cargo delivery. EMBO J. PMID 27879284
- McCubrey JA et al. (2007) Roles of the Raf/MEK/ERK pathway in cell growth, malignant transformation and drug resistance. Biochim Biophys Acta. PMID 17126425
- Triantafyllou EA et al. (2018) Expression of AGPAT2, an enzyme involved in the glycerophospholipid/triacylglycerol biosynthesis pathway, is directly regulated by HIF-1 and promotes survival and etoposide resistance of cancer cells under hypoxia. Biochim Biophys Acta Mol Cell Biol Lipids. PMID 29908837
- Wary KK et al. (1998) A requirement for caveolin-1 and associated kinase Fyn in integrin signaling and anchorage-dependent cell growth. Cell. PMID 9741627
- Driver T et al. (2017) Two Glycerol-3-Phosphate Dehydrogenases fromChlamydomonasHave Distinct Roles in Lipid Metabolism. Plant Physiol. PMID 28588114